Guanine degradation in Shimia marina

Class: Purine metabolism. Proteins placed by automatic annotation (unreviewed entries).

Sub-pathway: xanthine from guanine
Step 1 of 1: guanine deaminase (EC 3.5.4.3). Genes: guaD_1 (SHM7688_02680, A0A0N7LSC4), guaD_2 (SHM7688_02773, A0A0P1FAS8)
  guanine + H2O + H(+) = xanthine + NH4(+) [RHEA:14665]
